Organism: Thermococcus paralvinellae. Proteins placed by automatic annotation (unreviewed entries).

Sub-pathway: L-threonine from L-aspartate
Step 1 of 5: aspartate kinase (EC 2.7.2.4). Genes: TES1_0479 (W0I644)
  L-aspartate + ATP = 4-phospho-L-aspartate + ADP [RHEA:23776]
Step 4 of 5: homoserine kinase (EC 2.7.1.39). Genes: thrB (TES1_0478, W0I551)
  L-homoserine + ATP = O-phospho-L-homoserine + ADP + H(+) [RHEA:13985]
Step 5 of 5: threonine synthase (EC 4.2.3.1). Genes: TES1_0477 (W0I1F4), TES1_1070 (W0I366)
  O-phospho-L-homoserine + H2O = L-threonine + phosphate [RHEA:10840]

Not placed at a step:
Other members. Genes: TES1_0184 (W0I0K5)

Pathway: L-threonine biosynthesis (amino-acid biosynthesis) in Thermococcus paralvinellae.
